Organism: Zoysia japonica ssp. nagirizaki
Source: MapMan bin assignment (PLAZA 5.0)

Component c1 (3):
Zjn_sc00015.1.g07790.1.am.mkhc, Zjn_sc00034.1.g01820.1.sm.mkhc, Zjn_sc00078.1.g03100.1.sm.mkhc

Peptidase component MPP heterodimer (4):
Zjn_sc00011.1.g01490.1.sm.mkhc, Zjn_sc00002.1.g10460.1.am.mkhc, Zjn_sc00003.1.g08310.1.sm.mkhc, Zjn_sc00029.1.g05280.1.sm.mkhc

Rieske iron-sulphur component UCR1 (3):
Zjn_sc00017.1.g04660.1.sm.mkhc, Zjn_sc00090.1.g00220.1.am.mkhc, Zjn_sc00006.1.g04720.1.sm.mkhc

Component QCR6 (4):
Zjn_sc00017.1.g03720.1.sm.mkhc, Zjn_sc00020.1.g01400.1.sm.mkhc, Zjn_sc00031.1.g01740.1.am.mkhc, Zjn_sc00205.1.g00190.1.sm.mkhc

Component QCR7 (3):
Zjn_sc00030.1.g01360.1.am.mkhc, Zjn_sc05142.1.g00010.1.sm.mk, Zjn_sc00014.1.g07810.1.am.mkhc

Component QCR8 (1):
Zjn_sc00004.1.g02340.1.sm.mkhc

Component QCR9 (2):
Zjn_sc00020.1.g05130.1.am.mkhc Zjn_sc00017.1.g07150.1.am.mk

Component QCR10 (3):
Zjn_sc00044.1.g04760.1.sm.mkhc, Zjn_sc00075.1.g00990.1.am.mk, Zjn_sc00001.1.g00850.1.sm.mkhc

MapMan bin: Cellular respiration > oxidative phosphorylation > cytochrome c reductase complex
Identifier: 2.4.3
Parent bin: Cellular respiration > oxidative phosphorylation
Child terms with annotated genes: Cellular respiration > oxidative phosphorylation > cytochrome c reductase complex > component cytochrome c1 (3); Cellular respiration > oxidative phosphorylation > cytochrome c reductase complex > peptidase component MPP heterodimer (4); Cellular respiration > oxidative phosphorylation > cytochrome c reductase complex > Rieske iron-sulphur component UCR1 (3); Cellular respiration > oxidative phosphorylation > cytochrome c reductase complex > component QCR6 (4); Cellular respiration > oxidative phosphorylation > cytochrome c reductase complex > component QCR7 (3); Cellular respiration > oxidative phosphorylation > cytochrome c reductase complex > component QCR8 (1); Cellular respiration > oxidative phosphorylation > cytochrome c reductase complex > component QCR9 (2); Cellular respiration > oxidative phosphorylation > cytochrome c reductase complex > component QCR10 (3)
